# Vitamin B6 metabolism - Nasibacterium caprae ZY210820
KEGG pathway ncap00750
Organism: Nasibacterium caprae ZY210820
Projected from a reference pathway through KEGG orthologs, so not all of it need apply to this organism.
Only part of this genome's gene assignments is listed here.
Class: Metabolism > Metabolism of cofactors and vitamins

Reactions
- O-Phospho-4-hydroxy-L-threonine => 2-Amino-3-oxo-4-phosphonooxybutyrate. O-Phospho-4-hydroxy-L-threonine + NAD+ <=> 2-Amino-3-oxo-4-phosphonooxybutyrate + NADH + H+ (R05681, EC 1.1.1.262). Catalysed by 4-hydroxythreonine-4-phosphate dehydrogenase: pdxA (LU301_09785).
- 2-Amino-3-oxo-4-phosphonooxybutyrate => 3-Amino-2-oxopropyl phosphate. 2-Amino-3-oxo-4-phosphonooxybutyrate <=> 3-Amino-2-oxopropyl phosphate + CO2 (R07406, EC 1.1.1.262). Catalysed by 4-hydroxythreonine-4-phosphate dehydrogenase: pdxA.
